Protein modification > glycosylation > N-linked glycosylation > complex N-glycan maturation > class-I alpha-mannosidase I
Brassica napus, MapMan bin assignment (PLAZA 5.0)

Identifier: 18.1.1.6.3
Parent bin: Protein modification > glycosylation > N-linked glycosylation > complex N-glycan maturation

Genes assigned to this bin (8):
A08p02650, C05p42660, C06p06710, A03p42070, C03p51490, A05p27560, C03p90190, A06p02390
